Putrescine biosynthesis via L-ornithine pathway in Tetracentron sinense

Class: Amine and polyamine biosynthesis. Proteins placed by automatic annotation (unreviewed entries).

Sub-pathway: putrescine from L-ornithine
Step 1 of 1: ornithine decarboxylase (EC 4.1.1.17). Genes: HHK36_010381 (A0A834ZHE6)
  L-ornithine + H(+) = putrescine + CO2 [RHEA:22964]

Not placed at a step:
Other members. Genes: HHK36_004667 (A0A835DQ42)
